N-acetylmuramate degradation in Vagococcus penaei

Class: Amino-sugar metabolism. Proteins placed by automatic annotation (unreviewed entries).

Member: N-acetylmuramic acid 6-phosphate etherase (EC 4.2.1.126). Genes: murQ (BW732_08410, A0A1Q2D7C7)
  N-acetyl-D-muramate 6-phosphate + H2O = N-acetyl-D-glucosamine 6-phosphate + (R)-lactate [RHEA:26410]
